Organism: Acanthochromis polyacanthus. Proteins placed by automatic annotation (unreviewed entries).

Other members. Genes: ENSAPOG00000024026.1 (A0A3Q1GXS3)

Pathway: bile acid biosynthesis (lipid metabolism) in Acanthochromis polyacanthus.
